Organism: Nonomuraea fuscirosea. Proteins placed by automatic annotation (unreviewed entries).

Sub-pathway: 5-aminolevulinate from L-glutamyl-tRNA(Glu)
Step 1 of 2: glutamyl-tRNA reductase (EC 1.2.1.70). Genes: hemA (B0I32_115157, A0A2T0MS97)
  (S)-4-amino-5-oxopentanoate + tRNA(Glu) + NADP(+) = L-glutamyl-tRNA(Glu) + NADPH + H(+) [RHEA:12344]
Step 2 of 2: glutamate-1-semialdehyde 2,1-aminomutase (EC 5.4.3.8). Genes: hemL (B0I32_115162, A0A2T0MS70)
  (S)-4-amino-5-oxopentanoate = 5-aminolevulinate [RHEA:14265]

Sub-pathway: coproporphyrinogen-III from 5-aminolevulinate
Step 1 of 4: porphobilinogen synthase (EC 4.2.1.24). Genes: B0I32_14510 (A0A2T0LRZ8), B0I32_115160 (A0A2T0MS38)
  2 5-aminolevulinate = porphobilinogen + 2 H2O + H(+) [RHEA:24064]
Step 4 of 4: uroporphyrinogen decarboxylase (EC 4.1.1.37). Genes: hemE (B0I32_101252, A0A2T0NAY9)
  uroporphyrinogen III + 4 H(+) = coproporphyrinogen III + 4 CO2 [RHEA:19865]

Pathway: protoporphyrin-IX biosynthesis (porphyrin-containing compound metabolism) in Nonomuraea fuscirosea.
